Organism: Betta splendens. Proteins placed by automatic annotation (unreviewed entries).

Member: NADP-retinol dehydrogenase (EC 1.1.1.300). Genes: rdh10a (A0A6P7MEC1)
  all-trans-retinol + NADP(+) = all-trans-retinal + NADPH + H(+) [RHEA:25033]

Pathway: retinol metabolism (cofactor metabolism) in Betta splendens.
